Organism: Amphiprion ocellaris. Proteins placed by automatic annotation (unreviewed entries).

Member: long-chain-acyl-CoA dehydrogenase (EC 1.3.8.8). Genes: ACADL (A0A3Q1D216)
  hexanoyl-CoA + oxidized [electron-transfer flavoprotein] + H(+) = (2E)-hexenoyl-CoA + reduced [electron-transfer flavoprotein] [RHEA:43464]
  oxidized [electron-transfer flavoprotein] + hexadecanoyl-CoA + H(+) = (2E)-hexadecenoyl-CoA + reduced [electron-transfer flavoprotein] [RHEA:43448]
  tetradecanoyl-CoA + oxidized [electron-transfer flavoprotein] + H(+) = (2E)-tetradecenoyl-CoA + reduced [electron-transfer flavoprotein] [RHEA:47316]
  dodecanoyl-CoA + oxidized [electron-transfer flavoprotein] + H(+) = (2E)-dodecenoyl-CoA + reduced [electron-transfer flavoprotein] [RHEA:47296]
  decanoyl-CoA + oxidized [electron-transfer flavoprotein] + H(+) = (2E)-decenoyl-CoA + reduced [electron-transfer flavoprotein] [RHEA:48176]
  octanoyl-CoA + oxidized [electron-transfer flavoprotein] + H(+) = (2E)-octenoyl-CoA + reduced [electron-transfer flavoprotein] [RHEA:48180]
  oxidized [electron-transfer flavoprotein] + (9Z)-octadecenoyl-CoA + H(+) = (2E,9Z)-octadecadienoyl-CoA + reduced [electron-transfer flavoprotein] [RHEA:47300]
  a long-chain 2,3-saturated fatty acyl-CoA + oxidized [electron-transfer flavoprotein] + H(+) = a long-chain (2E)-enoyl-CoA + reduced [electron-transfer flavoprotein] [RHEA:17721]
  eicosanoyl-CoA + oxidized [electron-transfer flavoprotein] + H(+) = (2E)-eicosenoyl-CoA + reduced [electron-transfer flavoprotein] [RHEA:47236]
  octadecanoyl-CoA + oxidized [electron-transfer flavoprotein] + H(+) = (2E)-octadecenoyl-CoA + reduced [electron-transfer flavoprotein] [RHEA:47240]
  (5Z)-tetradecenoyl-CoA + oxidized [electron-transfer flavoprotein] + H(+) = (2E,5Z)-tetradecadienoyl-CoA + reduced [electron-transfer flavoprotein] [RHEA:47448]
  docosanoyl-CoA + oxidized [electron-transfer flavoprotein] + H(+) = (2E)-docosenoyl-CoA + reduced [electron-transfer flavoprotein] [RHEA:47228]
  tetracosanoyl-CoA + oxidized [electron-transfer flavoprotein] + H(+) = (2E)-tetracosenoyl-CoA + reduced [electron-transfer flavoprotein] [RHEA:47232]

Pathway: mitochondrial fatty acid beta-oxidation (lipid metabolism) in Amphiprion ocellaris.
